A KEGG organism pathway
Organism: Flavobacterium faecale (Prokaryotes > Bacteria > Bacteroidota > Flavobacterium)
The steps and any description are KEGG's general ones. This genome's genes are matched to them by orthology.

Genes:
  FFWV33_03975: hypothetical protein [K01779; EC 5.1.1.13]

Name of this pathway: Nonribosomal peptide structures - Flavobacterium faecale
KEGG pathway ffa01054
Class: Metabolism > Metabolism of terpenoids and polyketides
